A KEGG organism pathway
Organism: Aquihabitans daechungensis (Prokaryotes > Bacteria > Actinomycetota > Aquihabitans)
The steps and any description are KEGG's general ones. This genome's genes are matched to them by orthology.
Only part of this genome's gene assignments is listed here.

Reactions
L-Glutamate <=> Ammonia + 2-Oxoglutarate. L-Glutamate + NADP+ + H2O <=> 2-Oxoglutarate + Ammonia + NADPH + H+ (R00248, EC 1.4.1.13, 1.4.1.4). Catalysed by glutamate dehydrogenase (NADP+): gdhA (ACE2AJ_20005); glutamate synthase (NADPH) large chain: gltB (ACE2AJ_00930).
L-Glutamine + 2-Oxoglutarate => L-Glutamate. 2 L-Glutamate + NADP+ <=> L-Glutamine + 2-Oxoglutarate + NADPH + H+ (R00114, EC 1.4.1.13). Catalysed by glutamate synthase (NADPH) large chain: gltB.
L-Glutamate => L-Glutamine. ATP + L-Glutamate + Ammonia <=> ADP + Orthophosphate + L-Glutamine (R00253, EC 6.3.1.2). Catalysed by glutamine synthetase: ACE2AJ_01255, glnII (ACE2AJ_13090).
L-Glutamine => Ammonia + L-Glutamate. L-Glutamine + H2O <=> L-Glutamate + Ammonia (R00256, EC 3.5.1.2, 6.3.5.5). Catalysed by glutaminase: glsA (ACE2AJ_10040); carbamoyl-phosphate synthase large subunit: carB (ACE2AJ_02335); carbamoyl-phosphate synthase small subunit: carA (ACE2AJ_02340); phosphoribosylformylglycinamidine synthase subunit PurQ / glutaminase: purQ (ACE2AJ_12475).
L-Glutamine => Carbamoyl phosphate. 2 ATP + L-Glutamine + HCO3- + H2O <=> 2 ADP + Orthophosphate + L-Glutamate + Carbamoyl phosphate (R00575, EC 6.3.5.5). Catalysed by carbamoyl-phosphate synthase large subunit: carB; carbamoyl-phosphate synthase small subunit: carA.
Pyruvate => L-Alanine. L-Alanine + NAD+ + H2O <=> Pyruvate + Ammonia + NADH + H+ (R00396, EC 1.4.1.1). Catalysed by alanine dehydrogenase: ald (ACE2AJ_02765).
L-Aspartate <=> L-Asparagine. ATP + L-Aspartate + L-Glutamine + H2O <=> AMP + Diphosphate + L-Asparagine + L-Glutamate (R00578, EC 6.3.5.4). Catalysed by asparagine synthase (glutamine-hydrolysing): asnB (ACE2AJ_08085).
N6-(1,2-Dicarboxyethyl)-AMP => Fumarate. N6-(1,2-Dicarboxyethyl)-AMP <=> Fumarate + AMP (R01083, EC 4.3.2.2). Catalysed by adenylosuccinate lyase: purB (ACE2AJ_12460).
N-(L-Arginino)succinate => Fumarate. N-(L-Arginino)succinate <=> Fumarate + L-Arginine (R01086, EC 4.3.2.1). Catalysed by argininosuccinate lyase: argH (ACE2AJ_02040).

Name of this pathway: Alanine, aspartate and glutamate metabolism - Aquihabitans daechungensis
KEGG pathway adae00250
Class: Metabolism > Amino acid metabolism
